Organism: Limihaloglobus sulfuriphilus SM-Chi-D1, genome GCF_001999965.1 (Planctomycetota); 3 of 7 orthologous groups of one pathway present.

- ThyA, Thymidylate synthase (COG0207; EC 2.1.1.45): SMSP2_RS03705 (WP_146682672.1, 292 aa)
- ThyX, Thymidylate synthase, FAD-dependent (COG1351; EC 2.1.1.148): SMSP2_RS07150 (WP_186804912.1, 196 aa)
- Tmk, Thymidylate kinase (COG0125; EC 2.7.4.9): SMSP2_RS01605 (WP_146682285.1, 219 aa)
Not found in this genome: NrdD (COG1328), Dcd (COG0717), Dut (COG0756), Dut2 (COG4508)

Pathway or system: Thymidylate biosynthesis.
